UMP biosynthesis via salvage pathway in Platysteira castanea

Class: Pyrimidine metabolism. Proteins placed by automatic annotation (unreviewed entries).

Sub-pathway: UMP from uridine
Step 1 of 1: uridine/cytidine kinase (EC 2.7.1.48). Genes: Uckl1 (DYACAS_R07647, A0A7K5VE80)
  uridine + ATP = UMP + ADP + H(+) [RHEA:16825]
  cytidine + ATP = CMP + ADP + H(+) [RHEA:24674]
Step 1 of 1: uridine/cytidine kinase (EC 2.7.1.48). Genes: Uck2 (DYACAS_R00729, A0A7K5UVD8), Uck1 (DYACAS_R04970, A0A7K5VDM1)
  cytidine + ATP = CMP + ADP + H(+) [RHEA:24674]
  uridine + ATP = UMP + ADP + H(+) [RHEA:16825]

Sub-pathway: uracil from uridine (phosphorylase route)
Step 1 of 1: uridine phosphorylase (EC 2.4.2.3); pyrimidine-nucleoside phosphorylase (EC 2.4.2.2). Genes: Upp1 (DYACAS_R00105, A0A7K5VIU0), Upp2 (DYACAS_R03848, A0A7K5VVU4)
  uridine + phosphate = alpha-D-ribose 1-phosphate + uracil [RHEA:24388]
